Glycerophospholipid metabolism in Francisella salina
Subsystem of KBase model GCF_000219045.1, a genome-scale metabolic model of Francisella salina. It holds 103 reactions and 14 genes.
The model file names no subsystems; reactions are grouped by the subsystem or pathway that their identifiers have in BiGG, VMH, KEGG or MetaCyc, so a group may be only a fragment of its pathway.

1. Lysophospholipase L1 (2-acylglycerophosphoethanolamine, n-C16:1) (periplasm), EC 3.1.1.5
   H2O + 1-Acyl-sn-glycero-3-phosphoethanolamine hexadec-9-enoyl ⇌ H+ + Glycerophosphoethanolamine + hexadecenoate  (cytosol)
   Genes: F7308_RS06355

2. Lysophospholipase L2 (2-acylglycerophosphoethanolamine, n-C12:0), EC 3.1.1.5
   H2O + 2-Acyl-sn-glycero-3-phosphoethanolamine dodecanoyl ⇌ H+ + Glycerophosphoethanolamine + ddca  (cytosol)
   Genes: F7308_RS06355

3. Lysophospholipase L1 (2-acylglycerophosphoethanolamine, n-C18:1) (periplasm), EC 3.1.1.5
   H2O + L-2-Lysophosphatidylethanolamine ⇌ H+ + Glycerophosphoethanolamine + octadecenoate  (cytosol)
   Genes: F7308_RS06355

4. Lysophospholipase L2 (2-acylglycerophosphoethanolamine, n-C16:0), EC 3.1.1.5
   H2O + 2-Acyl-sn-glycero-3-phosphoethanolamine (n-C16:0) ⇌ H+ + Palmitate + Glycerophosphoethanolamine  (cytosol)
   Genes: F7308_RS06355

5. Lysophospholipase L1 (2-acylglycerophosphotidate, n-C16:0) (periplasm), EC 3.1.1.5
   H2O + 1-hexadecanoyl-sn-glycerol 3-phosphate ⇌ 2 H+ + Glycerol-3-phosphate + Palmitate  (cytosol)
   Genes: F7308_RS06355

6. Lysophospholipase L2 (2-acylglycerophosphotidate, n-C12:0), EC 3.1.1.5
   H2O + 2-dodecanoyl-sn-glycerol 3-phosphate ⇌ 2 H+ + Glycerol-3-phosphate + ddca  (cytosol)
   Genes: F7308_RS06355

7. Lysophospholipase L1 (2-acylglycerophosphotidate, n-C12:0) (periplasm), EC 3.1.1.5
   H2O + 1-dodecanoyl-sn-glycerol 3-phosphate ⇌ H+ + Glycerol-3-phosphate + ddca  (cytosol)
   Genes: F7308_RS06355

8. Lysophospholipase L2 (2-acylglycerophosphotidate, n-C18:1), EC 3.1.1.5
   H2O + 2-octadec-11-enoyl-sn-glycerol 3-phosphate ⇌ 2 H+ + Glycerol-3-phosphate + octadecenoate  (cytosol)
   Genes: F7308_RS06355

9. Lysophospholipase L1 (2-acylglycerophosphotidate, n-C18:1) (periplasm), EC 3.1.1.5
   H2O + 1-octadec-11-enoyl-sn-glycerol 3-phosphate ⇌ 2 H+ + Glycerol-3-phosphate + octadecenoate  (cytosol)
   Genes: F7308_RS06355

10. sn-Glycerol-3-phosphate:NADP+ 2-oxidoreductase, EC 1.1.1.94
   NADP + Glycerol-3-phosphate ⇌ NADPH + H+ + Glycerone-phosphate  (cytosol)
   Genes: F7308_RS02025
   KEGG R00844

11. sn-Glycerol-3-phosphate:NAD+ 2-oxidoreductase, EC 1.1.1.8, 1.1.1.94
   NAD + Glycerol-3-phosphate ⇌ NADH + H+ + Glycerone-phosphate  (cytosol)
   Genes: F7308_RS02025
   KEGG R00842

12. glycerol-3-phosphate acyltransferase (C18:0), EC 2.3.1.15
   H+ + Glycerol-3-phosphate + Octadecanoyl-ACP → ACP + 1-octadecanoyl-sn-glycerol 3-phosphate  (cytosol)
   Genes: F7308_RS04925 and F7308_RS08015

13. Lysophospholipase L1 (2-acylglycerophosphotidate, n-C18:0) (periplasm), EC 3.1.1.5
   H2O + 1-octadecanoyl-sn-glycerol 3-phosphate ⇌ H+ + Glycerol-3-phosphate + ocdca  (cytosol)
   Genes: F7308_RS06355

14. Phosphatidylglycerol synthase (n-C16:0), EC 2.7.8.5
   Glycerol-3-phosphate + CDP-1,2-dihexadecanoylglycerol ⇌ CMP + Phosphatidylglycerophosphate dihexadecanoyl  (cytosol)
   Genes: F7308_RS03575 and F7308_RS01120

15. phosphatidylglycerol phosphate phosphatase (n-C16:0), EC 3.1.3.27
   H2O + Phosphatidylglycerophosphate dihexadecanoyl → Phosphate + H+ + Phosphatidylglycerol dihexadecanoyl  (cytosol)
   Genes: F7308_RS02115

16. Phosphatidylglycerol synthase (n-C18:1), EC 2.7.8.5
   Glycerol-3-phosphate + CDP-1,2-dioctadec-11-enoylglycerol ⇌ CMP + Phosphatidylglycerophosphate dioctadec-11-enoyl  (cytosol)
   Genes: F7308_RS03575 and F7308_RS01120

17. phosphatidylglycerol phosphate phosphatase (n-C18:1), EC 3.1.3.27
   H2O + Phosphatidylglycerophosphate dioctadec-11-enoyl → Phosphate + H+ + Phosphatidylglycerol dioctadec-11-enoyl  (cytosol)
   Genes: F7308_RS02115

18. Lysophospholipase L2 (2-acylglycerophosphotidate, n-C18:0), EC 3.1.1.5
   H2O + 2-octadecanoyl-sn-glycerol 3-phosphate ⇌ 2 H+ + Glycerol-3-phosphate + ocdca  (cytosol)
   Genes: F7308_RS06355

19. Lysophospholipase L2 (2-acylglycerophosphotidate, n-C16:1), EC 3.1.1.5
   H2O + 2-hexadec-9-enoyl-sn-glycerol 3-phosphate ⇌ 2 H+ + Glycerol-3-phosphate + hexadecenoate  (cytosol)
   Genes: F7308_RS06355

20. glycerol-3-phosphate acyltransferase (C12:0), EC 2.3.1.15
   Glycerol-3-phosphate + Dodecanoyl-ACP → ACP + 1-dodecanoyl-sn-glycerol 3-phosphate  (cytosol)
   Genes: F7308_RS04925 and F7308_RS08015

21. 1-tetradecanoyl-sn-glycerol 3-phosphate O-acyltransferase (n-C12:0), EC 2.3.1.51
   H+ + Dodecanoyl-ACP + 1-dodecanoyl-sn-glycerol 3-phosphate → ACP + 1,2-didodecanoyl-sn-glycerol 3-phosphate  (cytosol)
   Genes: F7308_RS00725

22. CDP-diacylglycerol synthetase (n-C12:0), EC 2.7.7.41
   CTP + 1,2-didodecanoyl-sn-glycerol 3-phosphate ⇌ PPi + H+ + CDP-1,2-didodecanoylglycerol  (cytosol)
   Genes: F7308_RS01110

23. Phosphatidylserine syntase (n-C12:0), EC 2.7.8.8
   L-Serine + CDP-1,2-didodecanoylglycerol → CMP + 2 H+ + phosphatidylserine didodecanoyl  (cytosol)
   Genes: F7308_RS01865

24. Phosphatidylserine decarboxylase (n-C12:0), EC 4.1.1.65
   2 H+ + phosphatidylserine didodecanoyl ⇌ CO2 + phosphatidylethanolamine didodecanoyl  (cytosol)
   Genes: F7308_RS09285

25. Phosphatidylglycerol synthase (n-C12:0), EC 2.7.8.5
   Glycerol-3-phosphate + CDP-1,2-didodecanoylglycerol ⇌ CMP + Phosphatidylglycerophosphate didodecanoyl  (cytosol)
   Genes: F7308_RS03575 and F7308_RS01120

26. phosphatidylglycerol phosphate phosphatase (n-C14:0), EC 3.1.3.27
   H2O + Phosphatidylglycerophosphate didodecanoyl → Phosphate + H+ + Phosphatidylglycerol didodecanoyl  (cytosol)
   Genes: F7308_RS02115

27. diacylglycerol kinase (n-C12:0), EC 2.7.1.107
   ATP + 1,2-Diacyl-sn-glycerol didodecanoyl ⇌ ADP + 1,2-didodecanoyl-sn-glycerol 3-phosphate  (cytosol)
   Genes: F7308_RS00365

28. Phosphatidylglycerol synthase (n-C18:0), EC 2.7.8.5
   Glycerol-3-phosphate + CDP-1,2-dioctadecanoylglycerol ⇌ CMP + Phosphatidylglycerophosphate dioctadecanoyl  (cytosol)
   Genes: F7308_RS03575 and F7308_RS01120

29. phosphatidylglycerol phosphate phosphatase (n-C18:0), EC 3.1.3.27
   H2O + Phosphatidylglycerophosphate dioctadecanoyl → Phosphate + H+ + Phosphatidylglycerol dioctadecanoyl  (cytosol)
   Genes: F7308_RS02115

30. Lysophospholipase L2 (2-acylglycerophosphotidate, n-C16:0), EC 3.1.1.5
   H2O + 2-hexadecanoyl-sn-glycerol 3-phosphate ⇌ 2 H+ + Glycerol-3-phosphate + Palmitate  (cytosol)
   Genes: F7308_RS06355

31. glycerol-3-phosphate acyltransferase (C14:0), EC 2.3.1.15
   Glycerol-3-phosphate + Myristoyl-ACP → ACP + 1-tetradecanoyl-sn-glycerol 3-phosphate  (cytosol)
   Genes: F7308_RS04925 and F7308_RS08015

32. 1-tetradecanoyl-sn-glycerol 3-phosphate O-acyltransferase (n-C14:0), EC 2.3.1.51
   H+ + Myristoyl-ACP + 1-tetradecanoyl-sn-glycerol 3-phosphate → ACP + 1,2-ditetradecanoyl-sn-glycerol 3-phosphate  (cytosol)
   Genes: F7308_RS00725

33. CDP-diacylglycerol synthetase (n-C14:0), EC 2.7.7.41
   CTP + 1,2-ditetradecanoyl-sn-glycerol 3-phosphate ⇌ PPi + H+ + CDP-1,2-ditetradecanoylglycerol  (cytosol)
   Genes: F7308_RS01110

34. Phosphatidylserine syntase (n-C14:0), EC 2.7.8.8
   L-Serine + CDP-1,2-ditetradecanoylglycerol → CMP + 2 H+ + phosphatidylserine ditetradecanoyl  (cytosol)
   Genes: F7308_RS01865

35. Phosphatidylserine decarboxylase (n-C14:0), EC 4.1.1.65
   2 H+ + phosphatidylserine ditetradecanoyl ⇌ CO2 + phosphatidylethanolamine ditetradecanoyl  (cytosol)
   Genes: F7308_RS09285

36. Phosphatidylglycerol synthase (n-C14:0), EC 2.7.8.5
   Glycerol-3-phosphate + CDP-1,2-ditetradecanoylglycerol ⇌ CMP + Phosphatidylglycerophosphate ditetradecanoyl  (cytosol)
   Genes: F7308_RS03575 and F7308_RS01120

37. phosphatidylglycerol phosphate phosphatase (n-C14:0), EC 3.1.3.27
   H2O + Phosphatidylglycerophosphate ditetradecanoyl → Phosphate + H+ + Phosphatidylglycerol ditetradecanoyl  (cytosol)
   Genes: F7308_RS02115

38. diacylglycerol kinase (n-C14:0), EC 2.7.1.107
   ATP + 1,2-Diacyl-sn-glycerol ditetradecanoyl ⇌ ADP + 1,2-ditetradecanoyl-sn-glycerol 3-phosphate  (cytosol)
   Genes: F7308_RS00365

39. Lysophospholipase L1 (2-acylglycerophosphotidate, n-C14:0) (periplasm), EC 3.1.1.5
   H2O + 1-tetradecanoyl-sn-glycerol 3-phosphate ⇌ H+ + Glycerol-3-phosphate + Myristic acid  (cytosol)
   Genes: F7308_RS06355

40. glycerol-3-phosphate acyltransferase (C18:1), EC 2.3.1.15
   2 H+ + Glycerol-3-phosphate + Octadecenoyl-ACP → ACP + 1-octadec-11-enoyl-sn-glycerol 3-phosphate  (cytosol)
   Genes: F7308_RS04925 and F7308_RS08015

41. 1-octadec-7-enoyl-sn-glycerol 3-phosphate O-acyltransferase (n-C18:1), EC 2.3.1.51
   H+ + Octadecenoyl-ACP + 1-octadec-11-enoyl-sn-glycerol 3-phosphate → ACP + 1,2-dioctadec-11-enoyl-sn-glycerol 3-phosphate  (cytosol)
   Genes: F7308_RS00725

42. diacylglycerol kinase (n-C18:1), EC 2.7.1.107
   ATP + 1,2-Diacyl-sn-glycerol dioctadec-11-enoyl ⇌ ADP + 1,2-dioctadec-11-enoyl-sn-glycerol 3-phosphate  (cytosol)
   Genes: F7308_RS00365

43. CDP-diacylglycerol synthetase (n-C18:1), EC 2.7.7.41
   CTP + 1,2-dioctadec-11-enoyl-sn-glycerol 3-phosphate ⇌ PPi + H+ + CDP-1,2-dioctadec-11-enoylglycerol  (cytosol)
   Genes: F7308_RS01110

44. Phosphatidylserine syntase (n-C18:1), EC 2.7.8.8
   L-Serine + CDP-1,2-dioctadec-11-enoylglycerol → CMP + 2 H+ + phosphatidylserine dioctadec-11-enoyl  (cytosol)
   Genes: F7308_RS01865

45. Phosphatidylserine decarboxylase (n-C18:1), EC 4.1.1.65
   2 H+ + phosphatidylserine dioctadec-11-enoyl ⇌ CO2 + phosphatidylethanolamine dioctadec-11-enoyl  (cytosol)
   Genes: F7308_RS09285

46. Phosphatidylglycerol synthase (n-C14:1), EC 2.7.8.5
   Glycerol-3-phosphate + CDP-1,2-ditetradec-7-enoylglycerol ⇌ CMP + Phosphatidylglycerophosphate ditetradec-7-enoyl  (cytosol)
   Genes: F7308_RS03575 and F7308_RS01120

47. phosphatidylglycerol phosphate phosphatase (n-C14:1), EC 3.1.3.27
   H2O + Phosphatidylglycerophosphate ditetradec-7-enoyl → Phosphate + H+ + Phosphatidylglycerol ditetradec-7-enoyl  (cytosol)
   Genes: F7308_RS02115

48. Lysophospholipase L2 (2-acylglycerophosphotidate, n-C14:0), EC 3.1.1.5
   H2O + 2-tetradecanoyl-sn-glycerol 3-phosphate ⇌ 2 H+ + Glycerol-3-phosphate + Myristic acid  (cytosol)
   Genes: F7308_RS06355

49. glycerol-3-phosphate acyltransferase (C14:1), EC 2.3.1.15
   2 H+ + Glycerol-3-phosphate + Tetradecenoyl-ACP → ACP + 1-tetradec-7-enoyl-sn-glycerol 3-phosphate  (cytosol)
   Genes: F7308_RS04925 and F7308_RS08015

50. Lysophospholipase L1 (2-acylglycerophosphotidate, n-C14:1) (periplasm), EC 3.1.1.5
   H2O + 1-tetradec-7-enoyl-sn-glycerol 3-phosphate → 2 H+ + Glycerol-3-phosphate + tetradecenoate  (cytosol)
   Genes: F7308_RS06355

51. glycerol-3-phosphate acyltransferase (C16:1), EC 2.3.1.15
   2 H+ + Glycerol-3-phosphate + Hexadecenoyl-ACP → ACP + 1-hexadec-9-enoyl-sn-glycerol 3-phosphate  (cytosol)
   Genes: F7308_RS04925 and F7308_RS08015

52. 1-hexadec-7-enoyl-sn-glycerol 3-phosphate O-acyltransferase (n-C16:1), EC 2.3.1.51
   H+ + Hexadecenoyl-ACP + 1-hexadec-9-enoyl-sn-glycerol 3-phosphate → ACP + 1,2-dihexadec-9-enoyl-sn-glycerol 3-phosphate  (cytosol)
   Genes: F7308_RS00725

53. CDP-diacylglycerol synthetase (n-C16:1), EC 2.7.7.41
   CTP + 1,2-dihexadec-9-enoyl-sn-glycerol 3-phosphate ⇌ PPi + H+ + CDP-1,2-dihexadec-9-enoylglycerol  (cytosol)
   Genes: F7308_RS01110

54. Phosphatidylserine syntase (n-C16:1), EC 2.7.8.8
   L-Serine + CDP-1,2-dihexadec-9-enoylglycerol → CMP + 2 H+ + phosphatidylserine dihexadec-9-enoyl  (cytosol)
   Genes: F7308_RS01865

55. Phosphatidylserine decarboxylase (n-C16:1), EC 4.1.1.65
   2 H+ + phosphatidylserine dihexadec-9-enoyl ⇌ CO2 + phosphatidylethanolamine dihexadec-9enoyl  (cytosol)
   Genes: F7308_RS09285

56. Phosphatidylglycerol synthase (n-C16:1), EC 2.7.8.5
   Glycerol-3-phosphate + CDP-1,2-dihexadec-9-enoylglycerol ⇌ CMP + Phosphatidylglycerophosphate dihexadec-9-enoyl  (cytosol)
   Genes: F7308_RS03575 and F7308_RS01120

57. phosphatidylglycerol phosphate phosphatase (n-C16:1), EC 3.1.3.27
   H2O + Phosphatidylglycerophosphate dihexadec-9-enoyl → Phosphate + H+ + Phosphatidylglycerol dihexadec-9-enoyl  (cytosol)
   Genes: F7308_RS02115

58. diacylglycerol kinase (n-C16:1), EC 2.7.1.107
   ATP + 1,2-Diacyl-sn-glycerol dihexadec-9-enoyl ⇌ ADP + 1,2-dihexadec-9-enoyl-sn-glycerol 3-phosphate  (cytosol)
   Genes: F7308_RS00365

59. Lysophospholipase L1 (2-acylglycerophosphotidate, n-C16:1) (periplasm), EC 3.1.1.5
   H2O + 1-hexadec-9-enoyl-sn-glycerol 3-phosphate ⇌ 2 H+ + Glycerol-3-phosphate + hexadecenoate  (cytosol)
   Genes: F7308_RS06355

60. glycerol-3-phosphate acyltransferase (C16:0), EC 2.3.1.15
   2 H+ + Glycerol-3-phosphate + Palmitoyl-ACP → ACP + 1-hexadecanoyl-sn-glycerol 3-phosphate  (cytosol)
   Genes: F7308_RS04925 and F7308_RS08015

61. 1-hexadecanoyl-sn-glycerol 3-phosphate O-acyltransferase (n-C16:0), EC 2.3.1.51
   H+ + Palmitoyl-ACP + 1-hexadecanoyl-sn-glycerol 3-phosphate → ACP + 1,2-dihexadecanoyl-sn-glycerol 3-phosphate  (cytosol)
   Genes: F7308_RS00725

62. diacylglycerol kinase (n-C16:0), EC 2.7.1.107
   ATP + 1,2-Diacyl-sn-glycerol dihexadecanoyl ⇌ ADP + 1,2-dihexadecanoyl-sn-glycerol 3-phosphate  (cytosol)
   Genes: F7308_RS00365

63. CDP-diacylglycerol synthetase (n-C16:0), EC 2.7.7.41
   CTP + 1,2-dihexadecanoyl-sn-glycerol 3-phosphate ⇌ PPi + H+ + CDP-1,2-dihexadecanoylglycerol  (cytosol)
   Genes: F7308_RS01110

64. Phosphatidylserine syntase (n-C16:0), EC 2.7.8.8
   L-Serine + CDP-1,2-dihexadecanoylglycerol → CMP + 2 H+ + phosphatidylserine dihexadecanoyl  (cytosol)
   Genes: F7308_RS01865

65. Phosphatidylserine decarboxylase (n-C16:0), EC 4.1.1.65
   2 H+ + phosphatidylserine dihexadecanoyl ⇌ CO2 + phosphatidylethanolamine dihexadecanoyl  (cytosol)
   Genes: F7308_RS09285

66. Lysophospholipase L1 (2-acylglycerophosphoglycerol, n-C16:1) (periplasm), EC 3.1.1.5
   H2O + 1-Acyl-sn-glycero-3-phosphoglycerol hexadec-9-enoyl ⇌ H+ + Glycerophosphoglycerol + hexadecenoate  (cytosol)
   Genes: F7308_RS06355

67. Glycerophosphodiester phosphodiesterase (Glycerophosphoglycerol), EC 3.1.4.46
   H2O + Glycerophosphoglycerol → H+ + Glycerol-3-phosphate + Glycerol  (cytosol)
   Genes: F7308_RS08455 and F7308_RS08060

68. Lysophospholipase L2 (2-acylglycerophosphoglycerol, n-C12:0), EC 3.1.1.5
   H2O + 2-Acyl-sn-glycero-3-phosphoglycerol dodecanoyl ⇌ H+ + ddca + Glycerophosphoglycerol  (cytosol)
   Genes: F7308_RS06355

69. Lysophospholipase L1 (2-acylglycerophosphoethanolamine, n-C12:0) (periplasm), EC 3.1.1.5
   H2O + 1-Acyl-sn-glycero-3-phosphoethanolamine dodecanoyl ⇌ H+ + Glycerophosphoethanolamine + ddca  (cytosol)
   Genes: F7308_RS06355

70. Lysophospholipase L2 (2-acylglycerophosphoethanolamine, n-C18:1), EC 3.1.1.5
   H2O + 2-Acyl-sn-glycero-3-phosphoethanolamine octadec-11-enoyl ⇌ H+ + Glycerophosphoethanolamine + octadecenoate  (cytosol)
   Genes: F7308_RS06355

71. Lysophospholipase L2 (2-acylglycerophosphoethanolamine, n-C14:0), EC 3.1.1.5
   H2O + 2-Acyl-sn-glycero-3-phosphoethanolamine tetradecanoyl ⇌ H+ + Glycerophosphoethanolamine + Myristic acid  (cytosol)
   Genes: F7308_RS06355

72. Lysophospholipase L2 (2-acylglycerophosphoethanolamine, n-C18:0), EC 3.1.1.5
   H2O + 2-Acyl-sn-glycero-3-phosphoethanolamine (n-C18:0) ⇌ H+ + Glycerophosphoethanolamine + ocdca  (cytosol)
   Genes: F7308_RS06355

73. Lysophospholipase L1 (2-acylglycerophosphoethanolamine, n-C14:0) (periplasm), EC 3.1.1.5
   H2O + 1-Acyl-sn-glycero-3-phosphoethanolamine tetradecanoyl ⇌ H+ + Glycerophosphoethanolamine + Myristic acid  (cytosol)
   Genes: F7308_RS06355

74. sn-Glycero-3-phosphoethanolamine glycerophosphohydrolase, EC 3.1.4.2, 3.1.4.46
   H2O + Glycerophosphoethanolamine → H+ + Glycerol-3-phosphate + Aminoethanol  (cytosol)
   Genes: F7308_RS08455 and F7308_RS08060
   KEGG R01470

75. Lysophospholipase L1 (2-acylglycerophosphoethanolamine, n-C16:0) (periplasm), EC 3.1.1.5
   H2O + 1-Acyl-sn-glycero-3-phosphoethanolamine hexadecanoyl ⇌ H+ + Palmitate + Glycerophosphoethanolamine  (cytosol)
   Genes: F7308_RS06355

76. Lysophospholipase L1 (2-acylglycerophosphoglycerol, n-C16:0) (periplasm), EC 3.1.1.5
   H2O + 1-Acyl-sn-glycero-3-phosphoglycerol hexadecanoyl ⇌ H+ + Palmitate + Glycerophosphoglycerol  (cytosol)
   Genes: F7308_RS06355

77. Lysophospholipase L2 (2-acylglycerophosphoglycerol, n-C16:0), EC 3.1.1.5
   H2O + 2-Acyl-sn-glycero-3-phosphoglycerol hexadecanoyl ⇌ H+ + Palmitate + Glycerophosphoglycerol  (cytosol)
   Genes: F7308_RS06355

78. Lysophospholipase L1 (2-acylglycerophosphoglycerol, n-C18:0) (periplasm), EC 3.1.1.5
   H2O + 1-Acyl-sn-glycero-3-phosphoglycerol octadecanoyl ⇌ H+ + ocdca + Glycerophosphoglycerol  (cytosol)
   Genes: F7308_RS06355

79. Lysophospholipase L2 (2-acylglycerophosphoglycerol, n-C18:0), EC 3.1.1.5
   H2O + 2-Acyl-sn-glycero-3-phosphoglycerol octadecanoyl ⇌ H+ + ocdca + Glycerophosphoglycerol  (cytosol)
   Genes: F7308_RS06355

80. Lysophospholipase L1 (2-acylglycerophosphoglycerol, n-C14:1) (periplasm), EC 3.1.1.5
   H2O + 1-Acyl-sn-glycero-3-phosphoglycerol tetradec-7-enoyl ⇌ H+ + Glycerophosphoglycerol + tetradecenoate  (cytosol)
   Genes: F7308_RS06355

81. Lysophospholipase L2 (2-acylglycerophosphoglycerol, n-C14:0), EC 3.1.1.5
   H2O + 2-Acyl-sn-glycero-3-phosphoglycerol tetradecanoyl ⇌ H+ + Glycerophosphoglycerol + Myristic acid  (cytosol)
   Genes: F7308_RS06355

82. Lysophospholipase L2 (2-acylglycerophosphoglycerol, n-C18:1), EC 3.1.1.5
   H2O + 2-Acyl-sn-glycero-3-phosphoglycerol octadec-11-enoyl ⇌ H+ + Glycerophosphoglycerol + octadecenoate  (cytosol)
   Genes: F7308_RS06355

83. Lysophospholipase L1 (2-acylglycerophosphoglycerol, n-C12:0) (periplasm), EC 3.1.1.5
   H2O + 1-Acyl-sn-glycero-3-phosphoglycerol dodecanoyl ⇌ H+ + ddca + Glycerophosphoglycerol  (cytosol)
   Genes: F7308_RS06355

84. Lysophospholipase L1 (2-acylglycerophosphoglycerol, n-C14:0) (periplasm), EC 3.1.1.5
   H2O + 1-Acyl-sn-glycero-3-phosphoglycerol tetradecanoyl ⇌ H+ + Glycerophosphoglycerol + Myristic acid  (cytosol)
   Genes: F7308_RS06355

85. Lysophospholipase L1 (2-acylglycerophosphoglycerol, n-C18:1) (periplasm), EC 3.1.1.5
   H2O + 1-Acyl-sn-glycero-3-phosphoglycerol octadec-11-enoyl ⇌ H+ + Glycerophosphoglycerol + octadecenoate  (cytosol)
   Genes: F7308_RS06355

86. Lysophospholipase L2 (2-acylglycerophosphoglycerol, n-C16:1), EC 3.1.1.5
   H2O + 2-Acyl-sn-glycero-3-phosphoglycerol hexadec-9-enoyl ⇌ H+ + Glycerophosphoglycerol + hexadecenoate  (cytosol)
   Genes: F7308_RS06355

87. Lysophospholipase L2 (2-acylglycerophosphoethanolamine, n-C16:1), EC 3.1.1.5
   H2O + 2-Acyl-sn-glycero-3-phosphoethanolamine hexadec-9-enoyl ⇌ H+ + Glycerophosphoethanolamine + hexadecenoate  (cytosol)
   Genes: F7308_RS06355

88. Lysophospholipase L1 (2-acylglycerophosphoethanolamine, n-C14:1) (periplasm), EC 3.1.1.5
   H2O + 1-Acyl-sn-glycero-3-phosphoethanolamine tetradec-7-enoyl ⇌ H+ + Glycerophosphoethanolamine + tetradecenoate  (cytosol)
   Genes: F7308_RS06355

89. 1-tetradec-7-enoyl-sn-glycerol 3-phosphate O-acyltransferase (n-C14:1), EC 2.3.1.51
   H+ + Tetradecenoyl-ACP + 1-tetradec-7-enoyl-sn-glycerol 3-phosphate → ACP + 1,2-ditetradec-7-enoyl-sn-glycerol 3-phosphate  (cytosol)
   Genes: F7308_RS00725

90. diacylglycerol kinase (n-C14:1), EC 2.7.1.107
   ATP + 1,2-Diacyl-sn-glycerol ditetradec-7-enoyl ⇌ ADP + 1,2-ditetradec-7-enoyl-sn-glycerol 3-phosphate  (cytosol)
   Genes: F7308_RS00365

91. CDP-diacylglycerol synthetase (n-C14:1), EC 2.7.7.41
   CTP + 1,2-ditetradec-7-enoyl-sn-glycerol 3-phosphate ⇌ PPi + H+ + CDP-1,2-ditetradec-7-enoylglycerol  (cytosol)
   Genes: F7308_RS01110

92. Phosphatidylserine syntase (n-C14:1), EC 2.7.8.8
   L-Serine + CDP-1,2-ditetradec-7-enoylglycerol → CMP + 2 H+ + phosphatidylserine ditetradec-7-enoyl  (cytosol)
   Genes: F7308_RS01865

93. Phosphatidylserine decarboxylase (n-C14:1), EC 4.1.1.65
   2 H+ + phosphatidylserine ditetradec-7-enoyl ⇌ CO2 + phosphatidylethanolamine ditetradec-7-enoyl  (cytosol)
   Genes: F7308_RS09285

94. 1-octadecanoyl-sn-glycerol 3-phosphate O-acyltransferase (n-C18:0), EC 2.3.1.51
   2 H+ + Octadecanoyl-ACP + 1-octadecanoyl-sn-glycerol 3-phosphate → ACP + 1,2-dioctadecanoyl-sn-glycerol 3-phosphate  (cytosol)
   Genes: F7308_RS00725

95. CDP-diacylglycerol synthetase (n-C18:0), EC 2.7.7.41
   CTP + 1,2-dioctadecanoyl-sn-glycerol 3-phosphate ⇌ PPi + H+ + CDP-1,2-dioctadecanoylglycerol  (cytosol)
   Genes: F7308_RS01110

96. Phosphatidylserine syntase (n-C18:0), EC 2.7.8.8
   L-Serine + CDP-1,2-dioctadecanoylglycerol → CMP + 2 H+ + phosphatidylserine dioctadecanoyl  (cytosol)
   Genes: F7308_RS01865

97. Phosphatidylserine decarboxylase (n-C18:0), EC 4.1.1.65
   2 H+ + phosphatidylserine dioctadecanoyl ⇌ CO2 + phosphatidylethanolamine dioctadecanoyl  (cytosol)
   Genes: F7308_RS09285

98. diacylglycerol kinase (n-C18:0), EC 2.7.1.107
   ATP + 1,2-Diacyl-sn-glycerol dioctadecanoyl ⇌ ADP + 1,2-dioctadecanoyl-sn-glycerol 3-phosphate  (cytosol)
   Genes: F7308_RS00365

99. sn-Glycero-3-phosphocholine glycerophosphohydrolase, EC 3.1.4.2, 3.1.4.46
   H2O + Glycerophosphocholine → H+ + Glycerol-3-phosphate + Choline  (cytosol)
   Genes: F7308_RS08455 and F7308_RS08060
   KEGG R01030

100. Lysophospholipase L2 (2-acylglycerophosphoglycerol, n-C14:1), EC 3.1.1.5
   H2O + 2-Acyl-sn-glycero-3-phosphoglycerol tetradec-7-enoyl → H+ + Glycerophosphoglycerol + tetradecenoate  (cytosol)
   Genes: F7308_RS06355

101. Lysophospholipase L2 (2-acylglycerophosphoethanolamine, n-C14:1), EC 3.1.1.5
   H2O + 2-Acyl-sn-glycero-3-phosphoethanolamine tetradec-7-enoyl → H+ + Glycerophosphoethanolamine + tetradecenoate  (cytosol)
   Genes: F7308_RS06355

102. Lysophospholipase L1 (2-acylglycerophosphoethanolamine, n-C18:0) (periplasm), EC 3.1.1.5
   H2O + H+ + L-2-Lysophosphatidylethanolamine → Glycerophosphoethanolamine + ocdca  (cytosol)
   Genes: F7308_RS06355

103. Lysophospholipase L2 (2-acylglycerophosphotidate, n-C14:1), EC 3.1.1.5
   H2O + 2-tetradec-7-enoyl-sn-glycerol 3-phosphate → 2 H+ + Glycerol-3-phosphate + tetradecenoate  (cytosol)
   Genes: F7308_RS06355

Genes: F7308_RS06355, F7308_RS00725, F7308_RS00365, F7308_RS01110, F7308_RS01865, F7308_RS08455, F7308_RS08060, F7308_RS09285, F7308_RS02115, F7308_RS02025, F7308_RS04925, F7308_RS08015, F7308_RS03575, F7308_RS01120